A KEGG organism pathway
Organism: Hydra vulgaris (swiftwater hydra) (Eukaryotes > Animals > other Eumetazoa > Cnidarians)
Projected from a reference pathway through KEGG orthologs, so not all of it need apply to this organism.

## Interactions and regulation (reference wiring, genes placed by orthology)
  Key: -> activation, -| inhibition, => induced expression, =| repressed expression, --- binding, -+- dissociation, ..> indirect effect, -/- lost interaction, ... state change.
  ADP -> LOC100213010
  LOC100213010 -> LOC101238049/LOC100212092/LOC100205593; LOC100202184 (phosphorylation)
  LOC101238049/LOC100212092/LOC100205593 -> LOC100202184 (phosphorylation)
  AMP -> LOC100213010
  LOC100201400 -> LOC100202184 (phosphorylation)
  LOC100197403 -| LOC100202184 (phosphorylation)
  LOC101238060 -| LOC100202184 (methylation)
  L-Glutamate -> LOC100206629
  LOC100206629 --- LOC100215288
  LOC100215288 -> LOC100210375 (indirect effect)
  LOC100210375 -> Phosphatidylinositol-3,4,5-trisphosphate
  Phosphatidylinositol-3,4,5-trisphosphate -> LOC100200349
  LOC100200349 -> LOC100207607; LOC100210496; LOC100215651 (phosphorylation)
  LOC100215651 -| LOC100202184 (phosphorylation)
  LOC100210496 -> LOC100207607 (phosphorylation)
  LOC100210496 -| LOC100202184 (phosphorylation)
  LOC100207607 -| LOC100202184 (phosphorylation)
  LOC100207607 -| LOC100205574/LOC101239852/LOC105843936
  LOC100205574/LOC101239852/LOC105843936 -| Phosphatidylinositol-3,4,5-trisphosphate (dephosphorylation)
  LOC100212829 -> LOC100202184 (phosphorylation)
  LOC100209157/LOC100212645 -> LOC100202184 (phosphorylation)
  LOC100212745 -| LOC100202184 (phosphorylation)
  LOC100199637 -> LOC100202184 (methylation)
  LOC100215841 -| LOC100202184
  LOC100202184 => LOC100204331/LOC100205914; LOC100198325; LOC100197618/LOC105844255; LOC100205568/LOC100199862/LOC100206873; LOC100211206; LOC100198377/LOC100215460; LOC100197141; LOC100209764; LOC100201385; LOC100197663/LOC100199843/LOC100213324; LOC100205966
  LOC100199343 -> LOC100196975
  LOC100196975 -> LOC100209445/LOC100210556/LOC105845433
  LOC100209445/LOC100210556/LOC105845433 -> LOC100201878
  LOC100201878 -> LOC100213114 (phosphorylation)
  LOC100213114 -> LOC100204895 (phosphorylation)
  LOC100204895 -| LOC100202184 (phosphorylation)

## Genes
  LOC100212672 (100212672): activin receptor type-1C isoform X1 [K04674; EC 2.7.11.30]
  LOC100198878 (100198878): mothers against decapentaplegic homolog 4 [K04501]
  LOC100213010 (100213010): serine/threonine-protein kinase STK11 [K07298; EC 2.7.11.1]
  LOC101238049 (101238049): 5'-AMP-activated protein kinase catalytic subunit alpha-2 isoform X1 [K07198; EC 2.7.11.31]
  LOC100212092 (100212092): 5'-AMP-activated protein kinase subunit beta-2 isoform X1 [K07199]
  LOC100205593 (100205593): 5'-AMP-activated protein kinase subunit gamma-1-like isoform X1 [K07200]
  LOC100197403 (100197403): serine/threonine-protein kinase NLK isoform X1 [K04468; EC 2.7.11.24]
  LOC101236554 (101236554): S-phase kinase-associated protein 2 isoform X1 [K03875]
  LOC100205294 (100205294): protein Mdm4 isoform X1 [K06643; EC 2.3.2.27]
  LOC101238060 (101238060): histone-lysine N-methyltransferase SETD7 isoform X1 [K11431; EC 2.1.1.364]
  LOC100203474 (100203474): histone acetyltransferase p300 isoform X1 [K04498; EC 2.3.1.48]
  LOC100210841 (100210841): NAD-dependent protein deacetylase sirtuin-1 isoform X1 [K11411; EC 2.3.1.286]
  LOC100215841 (100215841): ubiquitin carboxyl-terminal hydrolase 7 isoform X1 [K11838; EC 3.4.19.12]
  LOC100201400 (100201400): stress-activated protein kinase JNK-like [K04440; EC 2.7.11.24]
  LOC100214733 (100214733): putative insulin-like peptide receptor precursor [K05087; EC 2.7.10.1]
  LOC100210375 (100210375): phosphatidylinositol 4,5-bisphosphate 3-kinase catalytic subunit beta isoform isoform X1 [K00922; EC 2.7.1.153]
  LOC100200349 (100200349): 3-phosphoinositide-dependent protein kinase 1 [K06276; EC 2.7.11.1]
  LOC100207607 (100207607): inhibitor of nuclear factor kappa-B kinase subunit beta isoform X1 [K04467; EC 2.7.11.10]
  LOC100205574 (100205574): phosphatidylinositol 3,4,5-trisphosphate 3-phosphatase and dual-specificity protein phosphatase PTEN [K01110; EC 3.1.3.16, 3.1.3.48, 3.1.3.67]
  LOC101239852 (101239852): uncharacterized protein LOC101239852 isoform X1 [K01110; EC 3.1.3.16, 3.1.3.48, 3.1.3.67]
  LOC105843936 (105843936): uncharacterized protein LOC105843936 [K01110; EC 3.1.3.16, 3.1.3.48, 3.1.3.67]
  LOC100210496 (100210496): RAC-gamma serine/threonine-protein kinase isoform X1 [K04456; EC 2.7.11.1]
  LOC100215651 (100215651): serine/threonine-protein kinase Sgk1 isoform X1 [K13304; EC 2.7.11.1]
  LOC100202184 (100202184): forkhead box protein O1 isoform X1 [K09408]
  LOC100206629 (100206629): metabotropic glutamate receptor 3 [K04603]
  LOC100215288 (100215288): uncharacterized protein LOC100215288 isoform X1 [K15010]
  LOC100212829 (100212829): casein kinase I isoform X1 [K08960; EC 2.7.11.1]
  LOC100199343 (100199343): growth factor receptor-bound protein 2 isoform X1 [K04364]
  LOC100196975 (100196975): son of sevenless homolog 2 isoform X1 [K03099]
  LOC100209445 (100209445): ras-like protein RAS1 [K07827]
  LOC100210556 (100210556): GTPase NRas [K07827]
  LOC105845433 (105845433): uncharacterized protein LOC105845433 [K07827]
  LOC100201878 (100201878): serine/threonine-protein kinase A-Raf isoform X1 [K04365; EC 2.7.11.1]
  LOC100213114 (100213114): dual specificity mitogen-activated protein kinase kinase 1 isoform X1 [K04369; EC 2.7.12.2]
  LOC100204895 (100204895): mitogen-activated protein kinase 1 isoform X1 [K04371; EC 2.7.11.24]
  LOC100209157 (100209157): mitogen-activated protein kinase 14 isoform X1 [K04441; EC 2.7.11.24]
  LOC100212645 (100212645): mitogen-activated protein kinase 14 isoform X1 [K04441; EC 2.7.11.24]
  LOC100212745 (100212745): cyclin-dependent kinase 2 isoform X1 [K02206; EC 2.7.11.22]
  LOC100199637 (100199637): protein arginine N-methyltransferase 1 [K11434; EC 2.1.1.319]
  LOC100204331 (100204331): G2/mitotic-specific cyclin-B [K21770]
  LOC100205914 (100205914): G2/mitotic-specific cyclin-B3 isoform X1 [K21771]
  LOC100198325 (100198325): G1/S-specific cyclin-D2 [K10151]
  LOC100197618 (100197618): uncharacterized protein LOC100197618 [K06624]
  LOC105844255 (105844255): cyclin-dependent kinase inhibitor 1B [K06624]
  LOC100205568 (100205568): serine/threonine-protein kinase PLK1 [K06631; EC 2.7.11.21]
  LOC100199862 (100199862): serine/threonine-protein kinase PLK1 isoform X1 [K08861; EC 2.7.11.21]
  LOC100206873 (100206873): serine/threonine-protein kinase PLK4 isoform X1 [K08863; EC 2.7.11.21]
  LOC100211206 (100211206): autophagy protein 12-like [K08336]
  LOC100198377 (100198377): gamma-aminobutyric acid receptor-associated protein [K08341]
  LOC100215460 (100215460): gamma-aminobutyric acid receptor-associated protein-like 2 [K08341]
  LOC100197141 (100197141): catalase-like [K03781; EC 1.11.1.6]
  LOC100209764 (100209764): superoxide dismutase [Mn], mitochondrial-like [K04564; EC 1.15.1.1]
  LOC100201385 (100201385): serine-protein kinase ATM isoform X1 [K04728; EC 2.7.11.1]
  LOC100197663 (100197663): phosphoenolpyruvate carboxykinase [GTP], mitochondrial [K01596; EC 4.1.1.32]
  LOC100199843 (100199843): phosphoenolpyruvate carboxykinase [GTP], mitochondrial [K01596; EC 4.1.1.32]
  LOC100213324 (100213324): phosphoenolpyruvate carboxykinase, cytosolic [GTP] isoform X1 [K01596; EC 4.1.1.32]
  LOC100205966 (100205966): glucose-6-phosphatase 3 [K01084; EC 3.1.3.9]

The pathway described above: FoxO signaling pathway - Hydra vulgaris (swiftwater hydra)
KEGG pathway hmg04068
Class: Environmental Information Processing > Signal transduction
